A KEGG organism pathway
Organism: Thiomicrospira microaerophila (Prokaryotes > Bacteria > other Gammaproteobacteria > Thiomicrospira)
Genes are placed on KEGG's reference pathway by orthology. The organism may not use every step.

Genes
  fliE (JX580_08400): flagellar hook-basal body complex protein FliE [K02408]
  fliF (JX580_08395): flagellar M-ring protein FliF [K02409]
  fliG (JX580_08390): flagellar motor switch protein FliG [K02410]
  JX580_08385: hypothetical protein [K02411]
  fliI (JX580_08380): flagellar protein export ATPase FliI [K02412; EC 7.4.2.8]
  fliJ (JX580_08375): flagellar export protein FliJ [K02413]
  JX580_08370: flagellar hook-length control protein FliK [K02414]
  JX580_08360: flagellar basal body-associated FliL family protein [K02415]
  fliM (JX580_08355): flagellar motor switch protein FliM [K02416]
  fliN (JX580_08350): flagellar motor switch protein FliN [K02417]
  fliO (JX580_08345): flagellar biosynthetic protein FliO [K02418]
  fliP (JX580_08340): flagellar type III secretion system pore protein FliP [K02419]
  fliQ (JX580_08335): flagellar biosynthesis protein FliQ [K02420]
  fliR (JX580_08330): flagellar biosynthetic protein FliR [K02421]
  flhA (JX580_08320): flagellar biosynthesis protein FlhA [K02400]
  flhB (JX580_08325): flagellar biosynthesis protein FlhB [K02401]
  flgA (JX580_01820): flagellar basal body P-ring formation protein FlgA [K02386]
  flgB (JX580_01835): flagellar basal body rod protein FlgB [K02387]
  flgC (JX580_01840): flagellar basal body rod protein FlgC [K02388]
  JX580_01845: flagellar hook capping protein [K02389]
  JX580_01850: flagellar hook protein FlgE [K02390]
  JX580_02015: flagellar basal body rod protein FlgF [K02391]
  flgG (JX580_02020): flagellar basal-body rod protein FlgG [K02392]
  JX580_02025: flagellar basal body L-ring protein FlgH [K02393]
  JX580_02030: flagellar basal body P-ring protein FlgI [K02394]
  flgK (JX580_02040): flagellar hook-associated protein FlgK [K02396]
  flgL (JX580_02045): flagellar hook-associated protein FlgL [K02397]
  JX580_08055: hypothetical protein [K24344]
  JX580_08420: LPP20 family lipoprotein [K09860]
  JX580_02115: flagellin FliC [K02406]
  JX580_02120: flagellin FliC [K02406]
  JX580_02125: flagellin FliC [K02406]
  JX580_07975: flagellin-like protein [K02406]
  fliD (JX580_02140): flagellar filament capping protein FliD [K02407]
  fliS (JX580_02145): flagellar export chaperone FliS [K02422]
  JX580_10775: flagellar protein FliS [K02422]
  motA (JX580_02770): flagellar motor stator protein MotA [K02556]
  JX580_03165: MotA/TolQ/ExbB proton channel family protein [K02556]
  JX580_08735: MotA/TolQ/ExbB proton channel family protein [K02556]
  JX580_11870: MotA/TolQ/ExbB proton channel family protein [K02556]
  JX580_02775: flagellar motor protein MotB [K02557]
  JX580_08730: flagellar motor protein MotB [K02557]
  JX580_11875: flagellar motor protein MotB [K02557]
  flgM (JX580_01815): flagellar biosynthesis anti-sigma factor FlgM [K02398]
  flgN (JX580_01810): flagellar export chaperone FlgN [K02399]
  rpoD (JX580_08160): RNA polymerase sigma factor RpoD [K03086]
  JX580_06020: RNA polymerase factor sigma-54 [K03092]
  JX580_08405: sigma-54-dependent Fis family transcriptional regulator [K10943]
  JX580_08305: RNA polymerase sigma factor FliA [K02405]

The pathway described above: Flagellar assembly - Thiomicrospira microaerophila
KEGG pathway tmh02040
Class: Cellular Processes > Cell motility
